MapMan bin: signalling > receptor kinases > leucine rich repeat XIV
Species: Physcomitrium patens
Database: MapMan bin assignment (MapMan 3, cosmoss V1.6)
Identifier: 30.2.14
Parent bin: signalling > receptor kinases

Genes assigned to this bin (24):
- Pp1s102_217V6.1
- Pp1s111_101V6.1
- Pp1s14_234V6.1
- Pp1s14_447V6.1
- Pp1s14_454V6.1
- Pp1s161_36V6.1
- Pp1s172_87V6.1
- Pp1s178_122V6.1
- Pp1s178_41V6.1
- Pp1s182_56V6.1
- Pp1s212_3V6.1
- Pp1s244_6V6.1
- Pp1s247_8V6.1
- Pp1s281_13V6.1
- Pp1s283_12V6.1
- Pp1s2_806V6.1
- Pp1s327_34V6.1
- Pp1s41_20V6.1
- Pp1s45_80V6.1
- Pp1s48_171V6.1
- Pp1s5_68V6.1
- Pp1s61_210V6.1
- Pp1s63_130V6.1
- Pp1s68_46V6.1
